Organism: Rubrivirga marina. Proteins placed by automatic annotation (unreviewed entries).

Sub-pathway: UMP from uracil
Step 1 of 1: uracil phosphoribosyltransferase (EC 2.4.2.9). Genes: upp (BSZ37_14980, A0A271J2R8)
  UMP + diphosphate = 5-phospho-alpha-D-ribose 1-diphosphate + uracil [RHEA:13017]

Sub-pathway: UMP from uridine
Step 1 of 1: uridine/cytidine kinase (EC 2.7.1.48). Genes: BSZ37_07175 (A0A271J0H8)
  cytidine + ATP = CMP + ADP + H(+) [RHEA:24674]
  uridine + ATP = UMP + ADP + H(+) [RHEA:16825]

Pathway: UMP biosynthesis via salvage pathway (pyrimidine metabolism) in Rubrivirga marina.
